# Multi-process regulation > circadian clock system > transcriptional CCA1 coregulator (CSU4)

Organism: Carica papaya
Source: MapMan bin assignment (PLAZA 5.0)

Genes assigned to this bin (1):
- Cpa.g.sc13.133

Identifier: 27.1.2
Parent bin: Multi-process regulation > circadian clock system
